Gut microbiome atlas model msp_1993: Reactions with no subsystem (part 2 of 2)
Organism: unclassified Clostridiales 5 (metagenomic species pangenome msp_1993)
384 reactions.

- ATP + NH3 + Undecaprenyl-diphospho-N-acetylmuramoyl--N-acetylglucosamine-L-ala-D-glu-meso-2-6-diaminopimeloyl-D-ala-D-ala => ADP + Phosphate + H+ + Undecaprenyl-diphospho-N-acetylmuramoyl-(N-acetylglucosamine)-L-alanyl-D-glutaminyl-meso-2,6-diaminopimeloyl-D-alanyl-D-alanine in the cytosol. Undecaprenyl-diphospho-N-acetylmuramoyl-(N-acetylglucosamine)- (EC 6.3.1.2), no gene assigned.
- H2O + GQ1 => Neu5Ac + GT1b in the cytosol. Acylneuraminyl hydrolase (EC 3.2.1.18), no gene assigned.
- H2O + GT1b => Neu5Ac + GD1b in the cytosol. rxn03467 (EC 3.2.1.18), no gene assigned.
- trans-3-Chloro-2-propene-1-ol => 2 H+ + 3-Chloroallyl aldehyde in the cytosol. rxn03548 (EC 1.1.1.1), no gene assigned.
- cis-3-Chloro-2-propene-1-ol => 2 H+ + 3-Chloroallyl aldehyde in the cytosol. rxn03549 (EC 1.1.1.1), no gene assigned.
- Isopentenyldiphosphate + all-trans-Hexaprenyl diphosphate => PPi + all-trans-Heptaprenyl diphosphate in the cytosol. trans-hexaprenyltranstransferase (EC 2.5.1.30), no gene assigned.
- Isopentenyldiphosphate + all-trans-Heptaprenyl diphosphate => PPi + Farnesylfarnesylgeraniol in the cytosol. rxn12008 (EC 2.5.1.-), no gene assigned.
- Isopentenyldiphosphate + Farnesylfarnesylgeraniol => PPi + Solanesyl diphosphate in the cytosol. (E)-octaprenyl-diphosphate:isopentenyl-diphosphate (EC 2.5.1.11), no gene assigned.
- Isopentenyldiphosphate + Solanesyl diphosphate => PPi + all trans Decaprenyl diphosphate in the cytosol. (E)-nonaprenyl-diphosphate:isopentenyl-diphosphatenonaprenyltranstransferase (EC 2.5.1.-), no gene assigned.
- Isopentenyldiphosphate + all trans Decaprenyl diphosphate => PPi + Bactoprenyl diphosphate in the cytosol. di-trans,poly-cis-decaprenyl-diphosphate:isopentenyl-diphosphate (EC 2.5.1.31), no gene assigned.
- Undecaprenyl-diphospho-N-acetylmuramoyl--N-acetylglucosamine-L-ala-D-glu-meso-2-6-diaminopimeloyl-D-ala-D-ala + two linked disacharide pentapeptide murein units (uncrosslinked, middle of chain) <=> Bactoprenyl diphosphate + three linked disacharide pentapeptide murein units (uncrosslinked, middle of chain) in the cytosol. murein polymerizing transglycosylase 2 (three linked units), no gene assigned.
- three linked disacharide pentapeptide murein units (uncrosslinked, middle of chain) <=> 2 D-Alanine + three disacharide linked murein units (pentapeptide crosslinked tetrapeptide (A2pm->D-ala) tetrapeptide corsslinked tetrapeptide (A2pm->D-ala)) (middle of chain) in the cytosol. murein crosslinking transpeptidase 1A:(A2pm->D-ala) (periplasm), no gene assigned.
- H2O + two disacharide linked murein units, pentapeptide crosslinked tetrapeptide (A2pm->D-ala) (middle of chain) <=> D-Alanine + two disacharide linked murein units, tetrapeptide corsslinked tetrapeptide (A2pm->D-ala) (middle of chain) in the cytosol. murein D,D-carboxypeptidase (murein5px4p) (periplasm) (EC 3.4.16.4), no gene assigned.
- H2O + three disacharide linked murein units (pentapeptide crosslinked tetrapeptide (A2pm->D-ala) tetrapeptide corsslinked tetrapeptide (A2pm->D-ala)) (middle of chain) <=> D-Alanine + three disacharide linked murein units (tetrapeptide crosslinked tetrapeptide (A2pm->D-ala) & tetrapeptide corsslinked tetrapeptide (A2pm->D-ala)) (middle of chain) in the cytosol. murein D,D-carboxypeptidase (murein5px4px4p) (periplasm) (EC 3.4.16.4), no gene assigned.
- H2O + two linked disacharide pentapeptide murein units (uncrosslinked, middle of chain) <=> D-Alanine + two linked disacharide pentapeptide and tetrapeptide murein units (uncrosslinked, middle of chain) in the cytosol. murein D,D-carboxypeptidase (murein5p5p) (periplasm) (EC 3.4.16.4), no gene assigned.
- H2O + two linked disacharide pentapeptide and tetrapeptide murein units (uncrosslinked, middle of chain) <=> D-Alanine + two linked disacharide tetrapeptide murein units (uncrosslinked, middle of chain) in the cytosol. murein D,D-carboxypeptidase (murein5p4p) (periplasm) (EC 3.4.16.4), no gene assigned.
- H2O + two linked disacharide pentapeptide and tripeptide murein units (uncrosslinked, middle of chain) <=> D-Alanine + two linked disacharide tetrapeptide and tripeptide murein units (uncrosslinked, middle of chain) in the cytosol. murein D,D-carboxypeptidase (murein5p3p) (periplasm) (EC 3.4.16.4), no gene assigned.
- H2O + two linked disacharide tetrapeptide and tripeptide murein units (uncrosslinked, middle of chain) <=> D-Alanine + two linked disacharide tripeptide murein units (uncrosslinked, middle of chain) in the cytosol. murein L,D-carboxypeptidase (murein4p3p) (periplasm) (EC 3.4.17.13), no gene assigned.
- H2O + two disacharide linked murein units, pentapeptide crosslinked tetrapeptide (A2pm->D-ala) (middle of chain) <=> two linked disacharide pentapeptide and tetrapeptide murein units (uncrosslinked, middle of chain) in the cytosol. murein D,D-endopeptidase (murein5px4p) (periplasm), no gene assigned.
- H2O + 5'-Ribonucleotide => Phosphate + H+ + Ribonucleoside in the cytosol. 5'-ribonucleotide phosphohydrolase (EC 3.1.3.5), no gene assigned.
- H2S2O3 + O-Acetyl-L-serine + trdrd => Acetate + Sulfite + L-Cysteine + trdox in the cytosol. cysteine synthase (Thiosulfate) (EC 4.2.99.8, 2.5.1.47, 2.5.1.49), no gene assigned.
- H2O + 3-Acylpyruvate => Pyruvate + Carboxylic acid + H+ in the cytosol. 3-Acylpyruvate acylhydrolase (EC 3.7.1.5), no gene assigned.
- NADH + H+ + Ketone => NAD + Secondary alcohol in the cytosol. Secondary_alcohol:NAD+ oxidoreductase (EC 1.1.1.1), no gene assigned.
- 2 NADH + H+ + L-Histidine => H2O + 2 NAD + L-Histidinal in the cytosol. L-Histidinal:NAD+ oxidoreductase (EC 1.1.1.23), no gene assigned.
- 2 H2O + Lecithin => 2 Carboxylic acid + 2 H+ + Glycerophosphocholine in the cytosol. 2-Lysophosphatidylcholine acylhydrolase (EC 3.1.1.5), no gene assigned.
- O2 + (S)-2-Hydroxyacid => H2O2 + 2-Oxo acid in the cytosol. (S)-2-Hydroxy-acid:oxygen 2-oxidoreductase (EC 1.1.3.15), no gene assigned.
- H2O + Triglyceride => Carboxylic acid + H+ + 1,2-Diacyl-sn-glycerol in the cytosol. triacylglycerol acylhydrolase (EC 3.1.1.3, 3.1.1.34, 3.1.1.79), no gene assigned.
- H2O + 1,2-Diacyl-sn-glycerol => Carboxylic acid + H+ + 2-Glyceride in the cytosol. 1,2-Diacyl-sn-glycerol acylhydrolase (EC 3.1.1.3), no gene assigned.
- NADH + H+ + trans-2,3-Dehydroacyl-[acyl-carrier protein] => NAD + Acyl-[acyl-carrier protein] in the cytosol. acyl-[acyl-carrier-protein]:NAD+ oxidoreductase (EC 1.3.1.9), no gene assigned.
- NADH + H+ + Q => NAD + QH2 in the cytosol. NADH:ubiquinone oxidoreductase (EC 1.6.5.3), no gene assigned.
- S-Adenosyl-L-methionine + DNA adenine => S-Adenosyl-homocysteine + H+ + DNA 6-methylaminopurine in the cytosol. rxn06285 (EC 2.1.1.72), no gene assigned.
- tRNA uridine => tRNA pseudouridine in the cytosol. tRNA-uridine uracilmutase (EC 5.4.99.12), no gene assigned.
- (R)-3-Hydroxyacyl-CoA <=> H2O + cis-2,3-Dehydroacyl-CoA in the cytosol. (3R)-3-Hydroxyacyl-CoA hydro-lyase (EC 4.2.1.17), no gene assigned.
- H2O + ADP-D-ribosyl-[dinitrogen reductase] <=> ADP-D-ribose + [Dinitrogen reductase] in the cytosol. ADP-D-ribosyl-[dinitrogen reductase] ADPribosylhydrolase (EC 3.2.2.24), no gene assigned.
- H2O + GM3 => Neu5Ac + LacCer in the cytosol. rxn06394 (EC 3.2.1.18), no gene assigned.
- 5-10-Methylenetetrahydrofolate + FADH2 + tRNA UpsiC => FAD + Tetrahydrofolate + tRNA TpsiC in the cytosol. 5,10-Methylenetetrahydrofolate:tRNA-UpsiC (EC 2.1.1.74), no gene assigned.
- Base Q + tRNA guanine => H+ + Guanine + tRNA queuine in the cytosol. tRNA-guanine:queuine tRNA-ribosyltransferase (EC 2.4.2.29), no gene assigned.
- H2O + (S)-2-Haloacid <=> 2 H+ + Halide + (R)-2-Hydroxyacid in the cytosol. (S)-2-haloacid halidohydrolase (EC 3.8.1.2, 3.8.1.10), no gene assigned.
- H2O + Monocarboxylic acid amide => NH3 + Carboxylic acid in the cytosol. Monocarboxylic acid amide amidohydrolase (EC 3.5.1.4), no gene assigned.
- H2O + R-S-Glutathione <=> L-Glutamate + R-S-Alanylglycine in the cytosol. (5-Glutamyl)-peptide:amino-acid 5-glutamyltransferase (EC 2.3.2.2), no gene assigned.
- ATP + L-Glutamate + 10-Formyltetrahydrofolate => ADP + Phosphate + H+ + 10-Formyl-THF-L-glutamate in the cytosol. 10-Formyltetrahydrofolate:L-glutamate ligase (ADP-forming) (EC 6.3.2.12, 6.3.2.17), no gene assigned.
- ATP + L-Glutamate + 10-Formyl-THF-L-glutamate => ADP + Phosphate + H+ + 10-Formyl-THF-polyglutamate in the cytosol. 10-Formyltetrahydrofolyl L-glutamate:L-glutamate gamma-ligase (EC 6.3.2.17), no gene assigned.
- 2-Oxoglutarate + 4-Hydroxy-L-glutamate <=> L-Glutamate + 4-Hydroxy-2-oxoglutarate in the cytosol. 4-Hydroxy-L-glutamate:2-oxoglutarate aminotransferase (EC 2.6.1.23, 2.6.1.1), no gene assigned.
- L-Glutamate + H+ + L-3-Cyanoalanine => H2O + CO2 + gamma-Glutamyl-3-aminopropiononitrile in the cytosol. (5-Glutamyl)-peptide:amino-acid 5-glutamyltransferase (EC 2.3.2.2), no gene assigned.
- 2 L-Glutamate + Oxidizedferredoxin <=> 2-Oxoglutarate + L-Glutamine + 2 H+ + Reducedferredoxin in the cytosol. L-Glutamate:ferredoxin oxidoreductase (transaminating) (EC 1.4.7.1), no gene assigned.
- NADPH + CO2 + 2-Oxoglutarate => NADP + 2 H+ + Oxalosuccinate in the cytosol. Oxalosuccinate:NADP+ oxidoreductase (decarboxylating) (EC 1.1.1.42), no gene assigned.
- CO2 + H+ + Succinyl-CoA + Reducedferredoxin <=> CoA + 2-Oxoglutarate + Oxidizedferredoxin in the cytosol. 2-oxoglutarate synthase (rev) (EC 1.2.7.3), no gene assigned.
- NADH + 2-Oxoglutarate + H+ => NAD + 2-Hydroxyglutarate in the cytosol. rxn11732 (EC 1.1.1.95), no gene assigned.
- 2 Oxidizedferredoxin + H2 => 2 H+ + 2 Reducedferredoxin in the cytosol. Reduced ferredoxin:H+ oxidoreductase (EC 1.12.7.2), no gene assigned.
- UDP-glucose + (Glycerophosphate)n <=> UDP + alpha-D-Glucosylpoly(glycerol phosphate) in the cytosol. UDPglucose:poly(glycerol-phosphate) alpha-D-glucosyltransferase (EC 2.4.1.52), no gene assigned.
- H2O + S-(2-Hydroxyacyl)glutathione => GSH + 2-Hydroxy carboxylate in the cytosol. S-(2-Hydroxyacyl)glutathione hydrolase (EC 3.1.2.6), no gene assigned.
- 2 GSH + 2 H+ + Arsenate <=> H2O + Oxidized glutathione + Arsenite in the cytosol. arsenate reductase (EC 1.20.4.1), no gene assigned.
- H+ + Amino acid + (5-L-Glutamyl)-peptide <=> Peptide + 5-L-Glutamyl amino acid in the cytosol. (5-Glutamyl)-peptide:amino-acid 5-glutamyltransferase (EC 2.3.2.2), no gene assigned.
- H+ + Se-Methylselenocysteine + (5-L-Glutamyl)-peptide <=> 5-L-Glutamyl-Se-methylselenocysteine + Peptide in the cytosol. (5-Glutamyl)-peptide:amino-acid 5-glutamyltransferase (EC 2.3.2.2), no gene assigned.
- H2O + N-Substituted aminoacyl-tRNA => H+ + tRNA + N-Substituted amino acid in the cytosol. Aminoacyl-tRNA aminoacylhydrolase (EC 3.1.1.29), no gene assigned.
- ATP + H+ + BIOT + Apo-[acetyl-CoA carboxylase] => PPi + AMP + Holo-[acetyl-CoA carboxylase] in the cytosol. Biotin:apo-[acetyl-CoA:carbondioxide ligase (ADP-forming)] ligase (EC 6.3.4.15), no gene assigned.
- H2O + GM2 => Neu5Ac + GA2 in the cytosol. rxn06752 (EC 3.2.1.18), no gene assigned.
- H2O + GA2 => N-Acetyl-D-chondrosamine + LacCer in the cytosol. beta-D-Galactosyl-1,4-beta-D-glucosylceramide (EC 3.2.1.52), no gene assigned.
- H2O + GD1a => Neu5Ac + GM1 in the cytosol. rxn06760 (EC 3.2.1.18), no gene assigned.
- S-Adenosyl-L-methionine + Dihydroflavodoxin + [Formate C-acetyltransferase]-glycine <=> L-Methionine + 5'-Deoxyadenosine + Flavodoxin semiquinone + [Formate C-acetyltransferase]-glycin-2-yl radical in the cytosol. Formate acetyltransferase-glycine (EC 1.97.1.4), no gene assigned.
- H2O + Cyanoglycoside => D-Glucose + Cyanohydrin in the cytosol. Cyanoglycoside glucohydrolase (EC 3.2.1.21), no gene assigned.
- Maltose + Maltohexaose <=> D-Glucose + Maltoheptaose in the cytosol. Amylomaltase (maltohexaose) (EC 2.4.1.25), no gene assigned.
- H2O + alpha-Methyl-D-glucoside <=> D-Glucose + Methanol in the cytosol. beta-glucosidase (methyl-alpha-D-glucoside) (EC 3.2.1.21), no gene assigned.
- H2O + beta-Methylglucoside <=> D-Glucose + Methanol in the cytosol. beta-glucosidase (EC 3.2.1.21), no gene assigned.
- cis-3-Chloro-2-propene-1-ol => 2 H+ + cis-3-Chloroallyl aldehyde in the cytosol. rxn06889 (EC 1.1.1.1), no gene assigned.
- H2O + Formyl-L-methionyl peptide <=> Formate + H+ + Methionyl peptide in the cytosol. Formyl-L-methionyl peptide amidohydrolase (EC 3.5.1.88), no gene assigned.
- 2 H+ + O2- + Reduced rubredoxin <=> H2O2 + Oxidized rubredoxin in the cytosol. rubredoxin:superoxide oxidoreductase (EC 1.15.1.2), no gene assigned.
- H2O + Amide => NH3 + Carboxylic acid in the cytosol. rxn07056 (EC 3.5.1.1, 3.5.1.2, 3.5.1.3, 3.5.1.4, 3.5.1.5, 3.5.1.6, 3.5.1.12, 3.5.1.19, 3.5.1.20, 3.5.1.29, 3.5.1.30, 3.5.1.35, 3.5.1.38, 3.5.1.42, 3.5.1.43, 3.5.1.44), no gene assigned.
- NH3 + Amide => H2O + H+ + Amidines in the cytosol. rxn07059 (EC 3.5.3.5, 3.5.3.6, 3.5.3.9, 3.5.3.12, 3.5.3.13), no gene assigned.
- NADPH + H+ + 3-oxo-cis-dodec-5-enoyl-[acyl-carrier protein] => NADP + (R)-3-hydroxy-cis-dodec-5-enoyl-[acyl-carrier protein] in the cytosol. 3-oxoacyl-[acyl-carrier-protein] reductase (n-C12:1) (EC 1.1.1.100), no gene assigned.
- NADPH + H+ + 3-oxo-cis-myristol-7-eoyl-[acyl-carrier protein] => NADP + (R)-3-hydroxy-cis-myristol-7-eoyl-[acyl-carrier protein] in the cytosol. 3-oxoacyl-[acyl-carrier-protein] reductase (n-C14:1) (EC 1.1.1.100), no gene assigned.
- NADPH + H+ + 3-oxo-cis-palm-9-eoyl-[acyl-carrier protein] => NADP + (R)-3-hydroxy-cis-palm-9-eoyl-[acyl-carrier protein] in the cytosol. 3-oxoacyl-[acyl-carrier-protein] reductase (n-C16:1) (EC 1.1.1.100), no gene assigned.
- NADPH + H+ + 3-Oxooctadecanoyl-[acyl-carrier protein] => NADP + R-3-Hydroxyoctadecanoyl-acyl-carrierprotein- in the cytosol. 3-oxoacyl-[acyl-carrier-protein] reductase (n-C18:0) (EC 1.1.1.100), no gene assigned.
- NADPH + H+ + 3-oxo-cis-vacc-11-enoyl-[acyl-carrier protein] => NADP + (R)-3-hydroxy-cis-vacc-11-enoyl-[acyl-carrier protein] in the cytosol. 3-oxoacyl-[acyl-carrier-protein] reductase (n-C18:1) (EC 1.1.1.100), no gene assigned.
- NADPH + H+ + Acetoacetyl-ACP => NADP + (R)-3-Hydroxyacyl-[acyl-carrier protein] in the cytosol. 3-oxoacyl-[acyl-carrier-protein] reductase (n-C4:0) (EC 1.1.1.100), no gene assigned.
- NADH + H+ + trans-3-cis-5-dodecenoyl-[acyl-carrier protein] => NAD + cis-dodec-5-enoyl-[acyl-carrier protein] in the cytosol. enoyl-[acyl-carrier-protein] reductase (NADH) (n-C12:1) (EC 1.3.1.9), no gene assigned.
- NADH + H+ + trans-3-cis-7-myristoleoyl-[acyl-carrier protein] => NAD + Tetradecenoyl-ACP in the cytosol. enoyl-[acyl-carrier-protein] reductase (NADH) (n-C14:1) (EC 1.3.1.9), no gene assigned.
- NADH + H+ + trans-3-cis-9-palmitoleoyl-[acyl-carrier protein] => NAD + Hexadecenoyl-ACP in the cytosol. enoyl-[acyl-carrier-protein] reductase (NADH) (n-C16:1) (EC 1.3.1.9), no gene assigned.
- NADH + H+ + trans-octadec-2-enoyl-[acyl-carrier protein] => NAD + Octadecanoyl-ACP in the cytosol. enoyl-[acyl-carrier-protein] reductase (NADH) (n-C18:0) (EC 1.3.1.9), no gene assigned.
- NADH + H+ + trans-3-cis-11-vacceoyl-[acyl-carrier protein] => NAD + Octadecenoyl-ACP in the cytosol. enoyl-[acyl-carrier-protein] reductase (NADH) (n-C18:1) (EC 1.3.1.9), no gene assigned.
- H2O + (2E)-Octadecenoyl-CoA => (S)-3-Hydroxyoctadecanoyl-CoA in the cytosol. 3-hydroxyacyl-CoA dehydratase (3-hydroxyoctadecanoyl-CoA) (EC 4.2.1.17), no gene assigned.
- NAD + (S)-3-Hydroxyoctadecanoyl-CoA <=> NADH + H+ + 3-Oxostearoyl-CoA in the cytosol. 3-hydroxyacyl-CoA dehydrogenase (3-oxooctadecanoyl-CoA) (EC 1.1.1.35), no gene assigned.
- H2O + Glycerophosphoserine => L-Serine + Glycerol-3-phosphate in the cytosol. Glycerophosphodiester phosphodiesterase (Glycerophosphoserine) (EC 3.1.4.46), no gene assigned.
- L-Lactate + Ubiquinone-8 => Pyruvate + Ubiquinol-8 in the cytosol. L-Lactate dehydrogenase (ubiquinone) (EC 1.1.2.3), no gene assigned.
- L-Lactate + Menaquinone 8 => Pyruvate + Menaquinol 8 in the cytosol. L-Lactate dehydrogenase (menaquinone) (EC 1.1.2.3), no gene assigned.
- H2O + 1-Acyl-sn-glycero-3-phosphoethanolamine dodecanoyl => H+ + Glycerophosphoethanolamine + ddca in the cytosol. Lysophospholipase L1 (2-acylglycerophosphoethanolamine, n-C12:0) (periplasm) (EC 3.1.1.5), no gene assigned.
- H2O + 1-Acyl-sn-glycero-3-phosphoethanolamine tetradecanoyl => H+ + Glycerophosphoethanolamine + Myristic acid in the cytosol. Lysophospholipase L1 (2-acylglycerophosphoethanolamine, n-C14:0) (periplasm) (EC 3.1.1.5), no gene assigned.
- H2O + 1-Acyl-sn-glycero-3-phosphoethanolamine tetradec-7-enoyl => H+ + Glycerophosphoethanolamine + tetradecenoate in the cytosol. Lysophospholipase L1 (2-acylglycerophosphoethanolamine, n-C14:1) (periplasm) (EC 3.1.1.5), no gene assigned.
- H2O + 1-Acyl-sn-glycero-3-phosphoethanolamine hexadecanoyl => H+ + Palmitate + Glycerophosphoethanolamine in the cytosol. Lysophospholipase L1 (2-acylglycerophosphoethanolamine, n-C16:0) (periplasm) (EC 3.1.1.5), no gene assigned.
- H2O + 1-Acyl-sn-glycero-3-phosphoethanolamine hexadec-9-enoyl => H+ + Glycerophosphoethanolamine + hexadecenoate in the cytosol. Lysophospholipase L1 (2-acylglycerophosphoethanolamine, n-C16:1) (periplasm) (EC 3.1.1.5), no gene assigned.
- H2O + H+ + L-2-Lysophosphatidylethanolamine => Glycerophosphoethanolamine + ocdca in the cytosol. Lysophospholipase L1 (2-acylglycerophosphoethanolamine, n-C18:0) (periplasm) (EC 3.1.1.5), no gene assigned.
- H2O + L-2-Lysophosphatidylethanolamine => H+ + Glycerophosphoethanolamine + octadecenoate in the cytosol. Lysophospholipase L1 (2-acylglycerophosphoethanolamine, n-C18:1) (periplasm) (EC 3.1.1.5), no gene assigned.
- H2O + 1-Acyl-sn-glycero-3-phosphoglycerol dodecanoyl => H+ + ddca + Glycerophosphoglycerol in the cytosol. Lysophospholipase L1 (2-acylglycerophosphoglycerol, n-C12:0) (periplasm) (EC 3.1.1.5), no gene assigned.
- H2O + Glycerophosphoglycerol => Glycerol-3-phosphate + Glycerol in the cytosol. Glycerophosphodiester phosphodiesterase (Glycerophosphoglycerol) (EC 3.1.4.46), no gene assigned.
- H2O + 1-Acyl-sn-glycero-3-phosphoglycerol tetradecanoyl => H+ + Glycerophosphoglycerol + Myristic acid in the cytosol. Lysophospholipase L1 (2-acylglycerophosphoglycerol, n-C14:0) (periplasm) (EC 3.1.1.5), no gene assigned.
- H2O + 1-Acyl-sn-glycero-3-phosphoglycerol tetradec-7-enoyl => H+ + Glycerophosphoglycerol + tetradecenoate in the cytosol. Lysophospholipase L1 (2-acylglycerophosphoglycerol, n-C14:1) (periplasm) (EC 3.1.1.5), no gene assigned.
- H2O + 1-Acyl-sn-glycero-3-phosphoglycerol hexadecanoyl => H+ + Palmitate + Glycerophosphoglycerol in the cytosol. Lysophospholipase L1 (2-acylglycerophosphoglycerol, n-C16:0) (periplasm) (EC 3.1.1.5), no gene assigned.
- H2O + 1-Acyl-sn-glycero-3-phosphoglycerol hexadec-9-enoyl => H+ + Glycerophosphoglycerol + hexadecenoate in the cytosol. Lysophospholipase L1 (2-acylglycerophosphoglycerol, n-C16:1) (periplasm) (EC 3.1.1.5), no gene assigned.
- H2O + 1-Acyl-sn-glycero-3-phosphoglycerol octadecanoyl => H+ + ocdca + Glycerophosphoglycerol in the cytosol. Lysophospholipase L1 (2-acylglycerophosphoglycerol, n-C18:0) (periplasm) (EC 3.1.1.5), no gene assigned.
- H2O + 1-Acyl-sn-glycero-3-phosphoglycerol octadec-11-enoyl => H+ + Glycerophosphoglycerol + octadecenoate in the cytosol. Lysophospholipase L1 (2-acylglycerophosphoglycerol, n-C18:1) (periplasm) (EC 3.1.1.5), no gene assigned.
- H2O + 2-dodecanoyl-sn-glycerol 3-phosphate => H+ + Glycerol-3-phosphate + ddca in the cytosol. Lysophospholipase L2 (2-acylglycerophosphotidate, n-C12:0) (EC 3.1.1.5), no gene assigned.
- H2O + 2-tetradecanoyl-sn-glycerol 3-phosphate => H+ + Glycerol-3-phosphate + Myristic acid in the cytosol. Lysophospholipase L2 (2-acylglycerophosphotidate, n-C14:0) (EC 3.1.1.5), no gene assigned.
- H2O + 2-tetradec-7-enoyl-sn-glycerol 3-phosphate => H+ + Glycerol-3-phosphate + tetradecenoate in the cytosol. Lysophospholipase L2 (2-acylglycerophosphotidate, n-C14:1) (EC 3.1.1.5), no gene assigned.
- H2O + 2-hexadecanoyl-sn-glycerol 3-phosphate => H+ + Glycerol-3-phosphate + Palmitate in the cytosol. Lysophospholipase L2 (2-acylglycerophosphotidate, n-C16:0) (EC 3.1.1.5), no gene assigned.
- H2O + 2-hexadec-9-enoyl-sn-glycerol 3-phosphate => H+ + Glycerol-3-phosphate + hexadecenoate in the cytosol. Lysophospholipase L2 (2-acylglycerophosphotidate, n-C16:1) (EC 3.1.1.5), no gene assigned.
- H2O + 2-octadecanoyl-sn-glycerol 3-phosphate => H+ + Glycerol-3-phosphate + ocdca in the cytosol. Lysophospholipase L2 (2-acylglycerophosphotidate, n-C18:0) (EC 3.1.1.5), no gene assigned.
- H2O + 2-octadec-11-enoyl-sn-glycerol 3-phosphate => H+ + Glycerol-3-phosphate + octadecenoate in the cytosol. Lysophospholipase L2 (2-acylglycerophosphotidate, n-C18:1) (EC 3.1.1.5), no gene assigned.
- H2O + 2-Acyl-sn-glycero-3-phosphoethanolamine dodecanoyl => H+ + Glycerophosphoethanolamine + ddca in the cytosol. Lysophospholipase L2 (2-acylglycerophosphoethanolamine, n-C12:0) (EC 3.1.1.5), no gene assigned.
- H2O + 2-Acyl-sn-glycero-3-phosphoethanolamine tetradecanoyl => H+ + Glycerophosphoethanolamine + Myristic acid in the cytosol. Lysophospholipase L2 (2-acylglycerophosphoethanolamine, n-C14:0) (EC 3.1.1.5), no gene assigned.
- H2O + 2-Acyl-sn-glycero-3-phosphoethanolamine tetradec-7-enoyl => H+ + Glycerophosphoethanolamine + tetradecenoate in the cytosol. Lysophospholipase L2 (2-acylglycerophosphoethanolamine, n-C14:1) (EC 3.1.1.5), no gene assigned.
- H2O + 2-Acyl-sn-glycero-3-phosphoethanolamine (n-C16:0) => H+ + Palmitate + Glycerophosphoethanolamine in the cytosol. Lysophospholipase L2 (2-acylglycerophosphoethanolamine, n-C16:0) (EC 3.1.1.5), no gene assigned.
- H2O + 2-Acyl-sn-glycero-3-phosphoethanolamine hexadec-9-enoyl => H+ + Glycerophosphoethanolamine + hexadecenoate in the cytosol. Lysophospholipase L2 (2-acylglycerophosphoethanolamine, n-C16:1) (EC 3.1.1.5), no gene assigned.
- H2O + 2-Acyl-sn-glycero-3-phosphoethanolamine (n-C18:0) => H+ + Glycerophosphoethanolamine + ocdca in the cytosol. Lysophospholipase L2 (2-acylglycerophosphoethanolamine, n-C18:0) (EC 3.1.1.5), no gene assigned.
- H2O + 2-Acyl-sn-glycero-3-phosphoethanolamine octadec-11-enoyl => H+ + Glycerophosphoethanolamine + octadecenoate in the cytosol. Lysophospholipase L2 (2-acylglycerophosphoethanolamine, n-C18:1) (EC 3.1.1.5), no gene assigned.
- H2O + 2-Acyl-sn-glycero-3-phosphoglycerol dodecanoyl => H+ + ddca + Glycerophosphoglycerol in the cytosol. Lysophospholipase L2 (2-acylglycerophosphoglycerol, n-C12:0) (EC 3.1.1.5), no gene assigned.
- H2O + 2-Acyl-sn-glycero-3-phosphoglycerol tetradecanoyl => H+ + Glycerophosphoglycerol + Myristic acid in the cytosol. Lysophospholipase L2 (2-acylglycerophosphoglycerol, n-C14:0) (EC 3.1.1.5), no gene assigned.
- H2O + 2-Acyl-sn-glycero-3-phosphoglycerol tetradec-7-enoyl => H+ + Glycerophosphoglycerol + tetradecenoate in the cytosol. Lysophospholipase L2 (2-acylglycerophosphoglycerol, n-C14:1) (EC 3.1.1.5), no gene assigned.
- H2O + 2-Acyl-sn-glycero-3-phosphoglycerol hexadecanoyl => H+ + Palmitate + Glycerophosphoglycerol in the cytosol. Lysophospholipase L2 (2-acylglycerophosphoglycerol, n-C16:0) (EC 3.1.1.5), no gene assigned.
- H2O + 2-Acyl-sn-glycero-3-phosphoglycerol hexadec-9-enoyl => H+ + Glycerophosphoglycerol + hexadecenoate in the cytosol. Lysophospholipase L2 (2-acylglycerophosphoglycerol, n-C16:1) (EC 3.1.1.5), no gene assigned.
- H2O + 2-Acyl-sn-glycero-3-phosphoglycerol octadecanoyl => H+ + ocdca + Glycerophosphoglycerol in the cytosol. Lysophospholipase L2 (2-acylglycerophosphoglycerol, n-C18:0) (EC 3.1.1.5), no gene assigned.
- H2O + 2-Acyl-sn-glycero-3-phosphoglycerol octadec-11-enoyl => H+ + Glycerophosphoglycerol + octadecenoate in the cytosol. Lysophospholipase L2 (2-acylglycerophosphoglycerol, n-C18:1) (EC 3.1.1.5), no gene assigned.
- ATP + L-Lysine + H+ + tRNA(Lys) => PPi + AMP + L-Lysine-tRNA (Lys) in the cytosol. Lysyl-tRNA synthetase (EC 6.1.1.6), no gene assigned.
- H2O + two disacharide linked murein units, pentapeptide crosslinked tetrapeptide (A2pm->D-ala) (middle of chain) <=> Ala-Ala + two disacharide linked murein units, tripeptide crosslinked tetrapeptide (A2pm->D-ala) (middle of chain) in the cytosol. murein L,D-carboxypeptidase (murein5px4p) (periplasm) (EC 3.4.17.13), no gene assigned.
- H2O + two linked disacharide pentapeptide murein units (uncrosslinked, middle of chain) <=> Ala-Ala + two linked disacharide pentapeptide and tripeptide murein units (uncrosslinked, middle of chain) in the cytosol. murein L,D-carboxypeptidase (murein5p5p) (periplasm) (EC 3.4.17.13), no gene assigned.
- H2O + dIMP => Phosphate + H+ + Deoxyinosine in the cytosol. 5'-nucleotidase (dIMP) (EC 3.1.3.5), no gene assigned.
- H2O + GTP => H+ + Guanosine + Triphosphate in the cytosol. Nucleoside triphosphate tripolyhydrolase (EC 3.1.5.1), no gene assigned.
- ATP + Phosphate + H+ <=> ADP + PPi in the cytosol. polyphosphate kinase (EC 2.7.4.1), no gene assigned.
- 2 H+ + phosphatidylserine didodecanoyl <=> CO2 + phosphatidylethanolamine didodecanoyl in the cytosol. Phosphatidylserine decarboxylase (n-C12:0) (EC 4.1.1.65), no gene assigned.
- 2 H+ + phosphatidylserine ditetradecanoyl <=> CO2 + phosphatidylethanolamine ditetradecanoyl in the cytosol. Phosphatidylserine decarboxylase (n-C14:0) (EC 4.1.1.65), no gene assigned.
- 2 H+ + phosphatidylserine ditetradec-7-enoyl <=> CO2 + phosphatidylethanolamine ditetradec-7-enoyl in the cytosol. Phosphatidylserine decarboxylase (n-C14:1) (EC 4.1.1.65), no gene assigned.
- 2 H+ + phosphatidylserine dihexadecanoyl <=> CO2 + phosphatidylethanolamine dihexadecanoyl in the cytosol. Phosphatidylserine decarboxylase (n-C16:0) (EC 4.1.1.65), no gene assigned.
- 2 H+ + phosphatidylserine dihexadec-9-enoyl <=> CO2 + phosphatidylethanolamine dihexadec-9enoyl in the cytosol. Phosphatidylserine decarboxylase (n-C16:1) (EC 4.1.1.65), no gene assigned.
- 2 H+ + phosphatidylserine dioctadecanoyl <=> CO2 + phosphatidylethanolamine dioctadecanoyl in the cytosol. Phosphatidylserine decarboxylase (n-C18:0) (EC 4.1.1.65), no gene assigned.
- 2 H+ + phosphatidylserine dioctadec-11-enoyl <=> CO2 + phosphatidylethanolamine dioctadec-11-enoyl in the cytosol. Phosphatidylserine decarboxylase (n-C18:1) (EC 4.1.1.65), no gene assigned.
- H2O + UDP-N-acetylglucosamine => UMP + N-Acetyl-D-glucosamine1-phosphate in the cytosol. UDP-N-acetyl-D-glucosamine pyrophosphohydrolase (periplasm) (EC 3.6.1.45), no gene assigned.
- H2O + UDP-galactose => UMP + D-Galactose 1-phosphate in the cytosol. UDPgalactose pyrophosphohydrolase (EC 3.6.1.45), no gene assigned.
- H2O + UDPglucuronate => UMP + D-Glucuronate 1-phosphate in the cytosol. UDP-D-glucuronate pyrophosphohydrolase (periplasm) (EC 3.6.1.45), no gene assigned.
- NADH + L-Glutamyl 5-phosphate <=> NAD + Phosphate + L-Glutamate5-semialdehyde in the cytosol. glutamate-5-semialdehyde dehydrogenase (EC 1.2.1.41), no gene assigned.
- NADH + H+ + 3-Oxohexacosyl-CoA => NAD + (S)-3-Hydroxyhexacosyl-CoA in the cytosol. 3-hydroxyacyl-CoA dehydrogenase (3-oxohexacosyl-CoA), peroxisomal (EC 1.1.1.35), no gene assigned.
- H2O + trans-Hexacos-2-enoyl-CoA <=> (S)-3-Hydroxyhexacosyl-CoA in the cytosol. 3-hydroxyacyl-CoA dehydratase (3-hydroxyhexacosyl-CoA), peroxisomal (EC 4.2.1.17), no gene assigned.
- AIR => Phosphate + Glycolaldehyde + Toxopyrimidine in the cytosol. 4-amino-5-hydroxymethyl-2-methylpyrimidine synthetase, no gene assigned.
- S-Adenosyl-L-methionine + Cytosine => S-Adenosyl-homocysteine + H+ + 5-Methylcytosine in the cytosol. cytosine 5-methyltransferase (EC 2.1.1.37), no gene assigned.
- NAD + GTP => NADP + GDP in the cytosol. NAD kinase (GTP) (EC 2.7.1.23), no gene assigned.
- NAD + dGTP => NADP + dGDP in the cytosol. NAD kinase (dGTP) (EC 2.7.1.23), no gene assigned.
- NAD + TTP => NADP + dTDP in the cytosol. NAD kinase (dTTP) (EC 2.7.1.23), no gene assigned.
- H2O + Phosphatidylglycerophosphate => Phosphate + H+ + Phospatidylglycerol (Ecoli) in the cytosol. Phosphatidylglycerol phosphate phosphatase (Ecoli) (EC 3.1.3.27), no gene assigned.
- H+ + phosphatidylserine (Ecoli) => CO2 + Phosphatidylethanolamine (Ecoli) in the cytosol. Phosphatidylserine decarboxylase (Ecoli) (EC 4.1.1.65), no gene assigned.
- 45 CDPglycerol + N-Acetyl-beta-D-mannosaminyl-1,4-N-acetyl-D- glucosaminyldiphosphoundecaprenol => 45 CMP + Prenol-45n teichoic acid in the cytosol. CDP-glycerol:poly(glycerophosphate) glycerophosphotransferase (EC 2.7.8.12), no gene assigned.
- 45 UDP-glucose + Prenol-45n teichoic acid => 45 UDP + Prenol-45n teichoic acid-glucose substituted in the cytosol. Poly(glycerol-phosphate) alpha-glucosyltransferase (EC 2.4.1.52), no gene assigned.
- CO2 + Diisoheptadecanoylphosphatidylethanolamine => 2 H+ + Diisoheptadecanoylphosphatidylserine in the cytosol. isoheptadecanoyl-phosphatidylserine decarboxylase (EC 4.1.1.65), no gene assigned.
- CO2 + Dianteisoheptadecanoylphosphatidylethanolamine => 2 H+ + Dianteisoheptadecanoylphosphatidylserine in the cytosol. anteisoheptadecanoyl-phosphatidylserine decarboxylase (EC 4.1.1.65), no gene assigned.
- CO2 + Diisotetradecanoylphosphatidylethanolamine => 2 H+ + Diisotetradecanoylphosphatidylserine in the cytosol. isotetradecanoyl-phosphatidylserine decarboxylase (EC 4.1.1.65), no gene assigned.
- CO2 + Diisopentadecanoylphosphatidylethanolamine => 2 H+ + Diisopentadecanoylphosphatidylserine in the cytosol. isopentadecanoyl-phosphatidylserine decarboxylase (EC 4.1.1.65), no gene assigned.
- CO2 + Dianteisopentadecanoylphosphatidylethanolamine => 2 H+ + Dianteisopentadecanoylphosphatidylserine in the cytosol. anteisopentadecanoyl-phosphatidylserine decarboxylase (EC 4.1.1.65), no gene assigned.
- CO2 + Diisohexadecanoylphosphatidylethanolamine => 2 H+ + Diisohexadecanoylphosphatidylserine in the cytosol. isohexadecanoyl-phosphatidylserine decarboxylase (EC 4.1.1.65), no gene assigned.
- 24 CDPglycerol + Diglucosyl-1,2 dipalmitoylglycerol => 24 CMP + Palmitoyllipoteichoic acid (n=24), linked, unsubstituted in the cytosol. palmitoyl-lipoteichoic acid synthesis (n=24), linked, unsubstituted (EC 2.7.8.12), no gene assigned.
- 24 UDP-glucose + Palmitoyllipoteichoic acid (n=24), linked, unsubstituted => 24 UDP + Palmitoyllipoteichoic acid (n=24), linked, glucose substituted in the cytosol. palmitoyl-lipoteichoic acid synthesis (n=24), linked, glucose substituted (EC 2.4.1.52), no gene assigned.
- 24 CDPglycerol + Diglucosyl-1,2 dimyristoylglycerol => 24 CMP + Myristoyllipoteichoic acid (n=24), linked, unsubstituted in the cytosol. myristoyl-lipoteichoic acid synthesis (n=24), linked, unsubstituted (EC 2.7.8.12), no gene assigned.
- 24 UDP-glucose + Myristoyllipoteichoic acid (n=24), linked, unsubstituted => 24 UDP + Myristoyllipoteichoic acid (n=24), linked, glucose substituted in the cytosol. myristoyl-lipoteichoic acid synthesis (n=24), linked, glucose substituted (EC 2.4.1.52), no gene assigned.
- 24 CDPglycerol + Diglucosyl-1,2 distearoylglycerol => 24 CMP + Stearoyllipoteichoic acid (n=24), linked, unsubstituted in the cytosol. stearoyl-lipoteichoic acid synthesis (n=24), linked, unsubstituted (EC 2.7.8.12), no gene assigned.
- 24 UDP-glucose + Stearoyllipoteichoic acid (n=24), linked, unsubstituted => 24 UDP + Stearoyllipoteichoic acid (n=24), linked, glucose substituted in the cytosol. stearoyl-lipoteichoic acid synthesis (n=24), linked, glucose substituted (EC 2.4.1.52), no gene assigned.
- 24 CDPglycerol + Diglucosyl-1,2 diisoheptadecanoylglycerol => 24 CMP + Isoheptadecanoyllipoteichoic acid (n=24), linked, unsubstituted in the cytosol. isoheptadecanoyl-lipoteichoic acid synthesis (n=24), linked, unsubstituted (EC 2.7.8.12), no gene assigned.
- 24 UDP-glucose + Isoheptadecanoyllipoteichoic acid (n=24), linked, unsubstituted => 24 UDP + Isoheptadecanoyllipoteichoic acid (n=24), linked, glucose substituted in the cytosol. isoheptadecanoyl-lipoteichoic acid synthesis (n=24), linked, glucose substituted (EC 2.4.1.52), no gene assigned.
- 24 CDPglycerol + Diglucosyl-1,2 dianteisoheptadecanoylglycerol => 24 CMP + Anteisoheptadecanoyllipoteichoic acid (n=24), linked, unsubstituted in the cytosol. anteisoheptadecanoyl-lipoteichoic acid synthesis (n=24), linked, unsubstituted (EC 2.7.8.12), no gene assigned.
- 24 UDP-glucose + Anteisoheptadecanoyllipoteichoic acid (n=24), linked, unsubstituted => 24 UDP + Anteisoheptadecanoyllipoteichoic acid (n=24), linked, glucose substituted in the cytosol. anteisoheptadecanoyl-lipoteichoic acid synthesis (n=24), linked, glucose substituted (EC 2.4.1.52), no gene assigned.
- 24 CDPglycerol + Diglucosyl-1,2 diisotetradecanoylglycerol => 24 CMP + Isotetradecanoyllipoteichoic acid (n=24), linked, unsubstituted in the cytosol. isotetradecanoyl-lipoteichoic acid synthesis (n=24), linked, unsubstituted (EC 2.7.8.12), no gene assigned.
- 24 UDP-glucose + Isotetradecanoyllipoteichoic acid (n=24), linked, unsubstituted => 24 UDP + Isotetradecanoyllipoteichoic acid (n=24), linked, glucose substituted in the cytosol. isotetradecanoyl-lipoteichoic acid synthesis (n=24), linked, glucose substituted (EC 2.4.1.52), no gene assigned.
- 24 CDPglycerol + Diglucosyl-1,2 diisopentadecanoylglycerol => 24 CMP + Isopentadecanoyllipoteichoic acid (n=24), linked, unsubstituted in the cytosol. isopentadecanoyl-lipoteichoic acid synthesis (n=24), linked, unsubstituted (EC 2.7.8.12), no gene assigned.
- 24 UDP-glucose + Isopentadecanoyllipoteichoic acid (n=24), linked, unsubstituted => 24 UDP + Isopentadecanoyllipoteichoic acid (n=24), linked, glucose substituted in the cytosol. isopentadecanoyl-lipoteichoic acid synthesis (n=24), linked, glucose substituted (EC 2.4.1.52), no gene assigned.
- 24 CDPglycerol + Diglucosyl-1,2 dianteisopentadecanoylglycerol => 24 CMP + Anteisopentadecanoyllipoteichoic acid (n=24), linked, unsubstituted in the cytosol. anteisopentadecanoyl-lipoteichoic acid synthesis (n=24), linked, unsubstituted (EC 2.7.8.12), no gene assigned.
- 24 UDP-glucose + Anteisopentadecanoyllipoteichoic acid (n=24), linked, unsubstituted => 24 UDP + Anteisopentadecanoyllipoteichoic acid (n=24), linked, glucose substituted in the cytosol. anteisopentadecanoyl-lipoteichoic acid synthesis (n=24), linked, glucose substituted (EC 2.4.1.52), no gene assigned.
- 24 CDPglycerol + Diglucosyl-1,2 diisohexadecanoylglycerol => 24 CMP + Isohexadecanoyllipoteichoic acid (n=24), linked, unsubstituted in the cytosol. isohexadecanoyl-lipoteichoic acid synthesis (n=24), linked, unsubstituted (EC 2.7.8.12), no gene assigned.
- 24 UDP-glucose + Isohexadecanoyllipoteichoic acid (n=24), linked, unsubstituted => 24 UDP + Isohexadecanoyllipoteichoic acid (n=24), linked, glucose substituted in the cytosol. isohexadecanoyl-lipoteichoic acid synthesis (n=24), linked, glucose substituted (EC 2.4.1.52), no gene assigned.
- Phosphate + H+ + branching glycogen <=> Glucose-1-phosphate + glycogen(n-1)branch in the cytosol. glycogen phosphorylase (EC 2.4.1.1), no gene assigned.
- Phosphate + H+ + Glycogen <=> Glucose-1-phosphate + glycogen(n-1) in the cytosol. cpd00155 phosphorylase (EC 2.4.1.1), no gene assigned.
- UDP-glucose + glycogen(n-1) <=> UDP + Glycogen in the cytosol. glycogen synthase (UDPGlc) (EC 2.4.1.11), no gene assigned.
- S-Adenosyl-L-methionine + tRNA guanine => S-Adenosyl-homocysteine + H+ + tRNA containing N1-methylguanine in the cytosol. S-Adenosyl-L-methionine:tRNA (guanine-N1-)-methyltransferase (EC 2.1.1.31), no gene assigned.
- S-Adenosyl-L-methionine + tRNA guanine => S-Adenosyl-homocysteine + tRNA containing N7-methylguanine in the cytosol. S-Adenosyl-L-methionine:tRNA (guanine-N7-)-methyltransferase (EC 2.1.1.33), no gene assigned.
- H2O + Penicillin G => H+ + Benzylpenicilloic acid in the cytosol. rxn11599 (EC 3.5.2.6), no gene assigned.
- Fe2+ + Protoporphyrin <=> Heme + 2 H+ in the cytosol. ferrochelatase, no gene assigned.
- PPi + AICAR <=> PRPP + C04051 in the cytosol. adenine phosphoribosyltransferase (EC 2.4.2.7), no gene assigned.
- H2O + Crotonyl-CoA <=> 3-Hydroxybutyryl-CoA in the cytosol. 3-Hydroxybutyryl-CoA-hydratase, no gene assigned.
- NAD + 3-Hydroxybutyryl-CoA <=> NADH + H+ + Acetoacetyl-CoA in the cytosol. 3-Hydroxybutyryl-CoA-reductase, no gene assigned.
- L-Lactate + Menaquinone 7 => Pyruvate + mql7 in the cytosol. L-Lactate dehydrogenase (menaquinone-7) (EC 1.1.2.3), no gene assigned.
- L-Lactate + methylmenaquinone 7 => Pyruvate + methymenaquinol 7 in the cytosol. L-Lactate dehydrogenase (methylmenaquinone-7) (EC 1.1.2.3), no gene assigned.
- L-Proline + Ubiquinone-8 => H+ + 1-Pyrroline-5-carboxylate + Ubiquinol-8 in the cytosol. proline oxidase (EC 1.5.1.2), no gene assigned.
- 2 Undecaprenyl-diphospho-N-acetylmuramoyl--N-acetylglucosamine-L-ala-D-glu-meso-2-6-diaminopimeloyl-D-ala-D-ala => 2 H+ + 2 Bactoprenyl diphosphate + two linked disacharide pentapeptide murein units (uncrosslinked, middle of chain) in the cytosol. Peptidoglycan subunit synthesis, no gene assigned.
- ATP + tRNA uridine + C15812 <=> PPi + AMP + C15811 + tRNA containing s2U in the cytosol. [enzyme]-S-sulfanylcysteine:tRNA-uridine sulfurtransferase(ATP-hydrolysing) (EC 2.8.1.4), no gene assigned.
- H2O + N-Acyl-L-homoserine lactone <=> N-Acyl-L-homoserine in the cytosol. N-acyl-L-homoserine-lactone lactonohydrolase (EC 3.1.1.81), no gene assigned.
- ATP + Protein tyrosine => ADP + Protein tyrosine phosphate in the cytosol. ATP:[protein]-L-tyrosine O-phosphotransferase (receptor-type) (EC 2.7.10.1, 2.7.10.2, 2.7.12.1, 2.7.12.2), no gene assigned.
- H2O + Protein tyrosine phosphate => Phosphate + H+ + Protein tyrosine in the cytosol. Protein-tyrosine-phosphate phosphohydrolase (EC 3.1.3.48), no gene assigned.